Protoporphyrin-IX biosynthesis in Neomonachus schauinslandi

Class: Porphyrin-containing compound metabolism. Proteins placed by automatic annotation (unreviewed entries).

Sub-pathway: 5-aminolevulinate from glycine
Step 1 of 1: 5-aminolevulinate synthase (EC 2.3.1.37). Genes: ALAS2 (A0A8M1M3I4), ALAS1 (A0A8M1MGA6)
  succinyl-CoA + glycine + H(+) = 5-aminolevulinate + CO2 + CoA [RHEA:12921]

Sub-pathway: coproporphyrinogen-III from 5-aminolevulinate
Step 1 of 4: porphobilinogen synthase (EC 4.2.1.24). Genes: ALAD (A0A2Y9H5G4)
  2 5-aminolevulinate = porphobilinogen + 2 H2O + H(+) [RHEA:24064]
Step 2 of 4: hydroxymethylbilane synthase (EC 2.5.1.61). Genes: HMBS (A0A2Y9HRA7)
  4 porphobilinogen + H2O = hydroxymethylbilane + 4 NH4(+) [RHEA:13185]
Step 3 of 4: uroporphyrinogen-III synthase (EC 4.2.1.75). Genes: UROS (A0A2Y9I660)
  hydroxymethylbilane = uroporphyrinogen III + H2O [RHEA:18965]
Step 4 of 4: uroporphyrinogen decarboxylase (EC 4.1.1.37). Genes: UROD (A0A2Y9GL83)
  uroporphyrinogen III + 4 H(+) = coproporphyrinogen III + 4 CO2 [RHEA:19865]
  uroporphyrinogen I + 4 H(+) = coproporphyrinogen I + 4 CO2 [RHEA:31239]

Sub-pathway: protoporphyrinogen-IX from coproporphyrinogen-III (O2 route)
Step 1 of 1: coproporphyrinogen oxidase (EC 1.3.3.3). Genes: CPOX (A0A2Y9GWD6)
  coproporphyrinogen III + O2 + 2 H(+) = protoporphyrinogen IX + 2 CO2 + 2 H2O [RHEA:18257]

Sub-pathway: protoporphyrin-IX from protoporphyrinogen-IX
Step 1 of 1: protoporphyrinogen oxidase (EC 1.3.3.4). Genes: PPOX (A0A2Y9GEM9)
  protoporphyrinogen IX + 3 O2 = protoporphyrin IX + 3 H2O2 [RHEA:25576]
